Ligand: IL32
Organism: Bos taurus

Receptors in cell-cell communication lists:
ITGB3: listed by ConnectomeDB2025; inferred from the human pair; PMID 30391782